Tetrahydrofolate interconversion in Riemerella columbipharyngis

Class: One-carbon metabolism. Proteins placed by automatic annotation (unreviewed entries).

Member: glycine hydroxymethyltransferase (EC 2.1.2.1). Genes: glyA (SAMN05421544_10759, A0A1G7C5D8)
  (6R)-5,10-methylene-5,6,7,8-tetrahydrofolate + glycine + H2O = (6S)-5,6,7,8-tetrahydrofolate + L-serine [RHEA:15481]
Member: formate--tetrahydrofolate ligase (EC 6.3.4.3). Genes: fhs (SAMN05421544_104129, A0A1G7AWY4)
  (6S)-5,6,7,8-tetrahydrofolate + formate + ATP = (6R)-10-formyltetrahydrofolate + ADP + phosphate [RHEA:20221]
Member: methylenetetrahydrofolate dehydrogenase (NADP(+)) (EC 1.5.1.5); methenyltetrahydrofolate cyclohydrolase (EC 3.5.4.9). Genes: folD (SAMN05421544_103134, A0A1G7ADP3)
  (6R)-5,10-methylene-5,6,7,8-tetrahydrofolate + NADP(+) = (6R)-5,10-methenyltetrahydrofolate + NADPH [RHEA:22812]
  (6R)-5,10-methenyltetrahydrofolate + H2O = (6R)-10-formyltetrahydrofolate + H(+) [RHEA:23700]
